A KEGG organism pathway
Organism: Staphylococcus haemolyticus JCSC1435 (Prokaryotes > Bacteria > Bacilli > Staphylococcus)
Genes are placed on KEGG's reference pathway by orthology. The organism may not use every step.

Reactions
- beta-Alanine <=> 3-Oxopropanoate. beta-Alanine + 2-Oxoglutarate <=> 3-Oxopropanoate + L-Glutamate (R00908, EC 2.6.1.19). Catalysed by 4-aminobutyrate aminotransferase: argD (SH0459).
- beta-Alanine => Pantothenate. ATP + (R)-Pantoate + beta-Alanine <=> AMP + Diphosphate + Pantothenate (R02473, EC 6.3.2.1). Catalysed by pantoate--beta-alanine ligase: panC (SH0182).
- L-Aspartate => beta-Alanine. L-Aspartate <=> beta-Alanine + CO2 (R00489, EC 4.1.1.11). Catalysed by aspartate 1-decarboxylase: panD (SH0183).
- 3-Aminopropanal => beta-Alanine. 3-Aminopropanal + NAD+ + H2O <=> beta-Alanine + NADH + H+ (R00904, EC 1.2.1.3). Catalysed by aldehyde dehydrogenase (NAD+): unnamed protein product (SH0913), aldA (SH0547).
- 4-Aminobutyraldehyde => 4-Aminobutanoate. 4-Aminobutyraldehyde + NAD+ + H2O <=> 4-Aminobutanoate + NADH + H+ (R02549, EC 1.2.1.3). Catalysed by aldehyde dehydrogenase (NAD+): unnamed protein product, aldA.

This pathway is beta-Alanine metabolism - Staphylococcus haemolyticus JCSC1435.
KEGG pathway sha00410
Class: Metabolism > Metabolism of other amino acids
